Organism: Sus scrofa

Receptors in cell-cell communication lists:
ITGA2B: listed by ConnectomeDB2025; inferred from the human pair; PMID 15355350
ITGA4: listed by ConnectomeDB2025; inferred from the human pair; PMID 11435317
ITGAL: listed by ConnectomeDB2025; inferred from the human pair; PMID 15355350
ITGAM: listed by ConnectomeDB2025; inferred from the human pair; PMID 10846180, 15355350
ITGAV: listed by ConnectomeDB2025; inferred from the human pair; PMID 11435317, 15355350
ITGAX: listed by ConnectomeDB2025; inferred from the human pair; PMID 16985175
ITGB1 (Integrin beta-1): listed by ConnectomeDB2025; inferred from the human pair; PMID 11435317
ITGB2 (Integrin beta-2): listed by ConnectomeDB2025; inferred from the human pair; PMID 10846180, 15355350, 16985175
ITGB3: listed by ConnectomeDB2025; inferred from the human pair; PMID 15355350
ITGB5: listed by ConnectomeDB2025; inferred from the human pair; PMID 11435317

Ligand: ICAM4